# Pantothenate and CoA biosynthesis - Actinobacillus delphinicola
KEGG pathway adp00770
Organism: Actinobacillus delphinicola (Prokaryotes > Bacteria > other Gammaproteobacteria > Actinobacillus)
Derived from the reference map by orthology, which does not show that the pathway is active here.
Class: Metabolism > Metabolism of cofactors and vitamins

Coenzyme A biosynthesis, pantothenate => CoA (module M00120, complete in this genome):
Step 1: Pantothenate => D-4'-Phosphopantothenate. ATP + Pantothenate <=> ADP + D-4'-Phosphopantothenate (R03018, EC 2.7.1.33). Catalysed by type I pantothenate kinase: coaA (NCTC12871_00796).
Step 2: D-4'-Phosphopantothenate => (R)-4'-Phosphopantothenoyl-L-cysteine. CTP + D-4'-Phosphopantothenate + L-Cysteine <=> CMP + Diphosphate + (R)-4'-Phosphopantothenoyl-L-cysteine (R04231, EC 6.3.2.5). Catalysed by phosphopantothenoylcysteine decarboxylase / phosphopantothenate---cysteine ligase: dfp (NCTC12871_00583).
Step 3: (R)-4'-Phosphopantothenoyl-L-cysteine => Pantetheine 4'-phosphate. (R)-4'-Phosphopantothenoyl-L-cysteine <=> Pantetheine 4'-phosphate + CO2 (R03269, EC 4.1.1.36). Catalysed by phosphopantothenoylcysteine decarboxylase / phosphopantothenate---cysteine ligase: dfp.
Step 4: Pantetheine 4'-phosphate <=> Dephospho-CoA. ATP + Pantetheine 4'-phosphate <=> Diphosphate + Dephospho-CoA (R03035, EC 2.7.7.3). Catalysed by pantetheine-phosphate adenylyltransferase: coaD (NCTC12871_01255).
Step 5: Dephospho-CoA => CoA. ATP + Dephospho-CoA <=> ADP + CoA (R00130, EC 2.7.1.24). Catalysed by dephospho-CoA kinase: coaE (NCTC12871_00662).

Further reactions:
- 2-Dehydropantoate <=> (R)-Pantoate. (R)-Pantoate + NADP+ <=> 2-Dehydropantoate + NADPH + H+ (R02472, EC 1.1.1.169). Catalysed by 2-dehydropantoate 2-reductase: panE (NCTC12871_00886).
- Pantetheine 4'-phosphate <=> Dephospho-CoA. Dephospho-CoA + H2O <=> Pantetheine 4'-phosphate + AMP (R03036, EC 3.6.1.9). Catalysed by nucleoside triphosphate diphosphatase: mazG (NCTC12871_00084).
- CoA + Apo-[acyl-carrier protein] => Acyl-carrier protein + Adenosine 3',5'-bisphosphate. CoA + Apo-[acyl-carrier protein] <=> Adenosine 3',5'-bisphosphate + Acyl-carrier protein (R01625, EC 2.7.8.-). Catalysed by 4'-phosphopantetheinyl transferase: psf-1 (NCTC12871_00293).
- Pyruvate => (S)-2-Acetolactate. (S)-2-Acetolactate + CO2 <=> 2 Pyruvate (R00226, EC 2.2.1.6). Catalysed by acetolactate synthase I/II/III large subunit: budB (NCTC12871_01445).
- Pantetheine => Pantetheine 4'-phosphate. ATP + Pantetheine <=> ADP + Pantetheine 4'-phosphate (R02971, EC 2.7.1.33). Catalysed by type I pantothenate kinase: coaA.
- N-((R)-Pantothenoyl)-L-cysteine => (R)-4'-Phosphopantothenoyl-L-cysteine. ATP + N-((R)-Pantothenoyl)-L-cysteine <=> ADP + (R)-4'-Phosphopantothenoyl-L-cysteine (R04391, EC 2.7.1.33). Catalysed by type I pantothenate kinase: coaA.

Modules complete in this genome:
- Coenzyme A biosynthesis, pantothenate => CoA (M00120)
